FAD biosynthesis in Streptococcus gwangjuensis

Class: Cofactor biosynthesis. Proteins placed by automatic annotation (unreviewed entries).

Sub-pathway: FAD from FMN
Step 1 of 1: FAD synthase (EC 2.7.7.2); riboflavin kinase (EC 2.7.1.26). Genes: D7D53_03670 (A0A387B2Z3)
  FMN + ATP + H(+) = FAD + diphosphate [RHEA:17237]
  riboflavin + ATP = FMN + ADP + H(+) [RHEA:14357]
